MapMan bin: Protein biosynthesis > ribosome biogenesis > small ribosomal subunit (SSU) > SSU proteome > associated component RACK1
Species: Selaginella moellendorffii
Database: MapMan bin assignment (PLAZA 5.0)
Identifier: 17.1.3.1.33
Parent bin: Protein biosynthesis > ribosome biogenesis > small ribosomal subunit (SSU) > SSU proteome

Genes assigned to this bin (1):
- SMO367G0508
